EMBL GEMs Kiloniella laminariae DSM 19542: Tyrosine, Tryptophan, and Phenylalanine Metabolism
Organism: Kiloniella laminariae DSM 19542
20 reactions and 29 genes.
The model file names no subsystems; reactions are grouped by the subsystem or pathway that their identifiers have in BiGG, VMH, KEGG or MetaCyc, so a group may be only a fragment of its pathway.

reaction | equation | compartment | EC | gene rule | PMID
3-deoxy-D-arabino-heptulosonate 7-phosphate synthetase | D-Erythrose 4-phosphate + H2O + Phosphoenolpyruvate -> 2-Dehydro-3-deoxy-D-arabino-heptonate 7-phosphate + Phosphate | cytosol | 2.5.1.54 | WP_020591954.1 | -
3-dehydroquinate synthase | 2-Dehydro-3-deoxy-D-arabino-heptonate 7-phosphate -> 3-Dehydroquinate + Phosphate | cytosol | 4.2.3.4 | WP_020593194.1 or WP_020593195.1 | -
3-dehydroquinate dehydratase, irreversible | 3-Dehydroquinate -> 3-Dehydroshikimate + H2O | cytosol | 4.2.1.10 | WP_020592728.1 | -
Shikimate dehydrogenase | 3-Dehydroshikimate + H+ + NADPH <-> NADP+ + Shikimate | cytosol | 1.1.1.282 | WP_020590430.1 | -
Shikimate kinase | ATP + Shikimate -> ADP + H+ + Shikimate 5-phosphate | cytosol | 2.7.1.71 | WP_020593195.1 | -
3-phosphoshikimate 1-carboxyvinyltransferase | Phosphoenolpyruvate + Shikimate 5-phosphate <-> 5-O-(1-Carboxyvinyl)-3-phosphoshikimate + Phosphate | cytosol | 2.5.1.19 | WP_026261194.1 | -
Chorismate synthase | 5-O-(1-Carboxyvinyl)-3-phosphoshikimate -> Chorismate + Phosphate | cytosol | 4.2.3.5 | WP_020592651.1 | -
Anthranilate synthase | Chorismate + L-Glutamine -> Anthranilate + L-Glutamate + H+ + Pyruvate | cytosol | 4.1.3.27 | WP_020593706.1 and WP_020593711.1 | -
Anthranilate phosphoribosyltransferase | Anthranilate + 5-Phospho-alpha-D-ribose 1-diphosphate -> Diphosphate + N-(5-Phospho-D-ribosyl)anthranilate | cytosol | 2.4.2.18 | WP_020593705.1 | -
Phosphoribosylanthranilate isomerase (irreversible) | N-(5-Phospho-D-ribosyl)anthranilate -> 1-(2-Carboxyphenylamino)-1-deoxy-D-ribulose 5-phosphate | cytosol | 5.3.1.24 | WP_020590649.1 | -
Indole-3-glycerol-phosphate synthase | 1-(2-Carboxyphenylamino)-1-deoxy-D-ribulose 5-phosphate + H+ -> C'-(3-Indolyl)-glycerol 3-phosphate + CO2 + H2O | cytosol | 4.1.1.48 | WP_020593704.1 | -
Tryptophan synthase (indoleglycerol phosphate) | C'-(3-Indolyl)-glycerol 3-phosphate + L-Serine -> Glyceraldehyde 3-phosphate + H2O + L-Tryptophan | cytosol | 4.2.1.20 | WP_020590646.1 and WP_020590647.1 | -
Tryptophanase (L-tryptophan) | H2O + L-Tryptophan <-> Indole + Ammonium + Pyruvate | cytosol | 4.1.99.1 | WP_020591407.1 | -
Tryptophan synthase (indole) | Indole + L-Serine -> H2O + L-Tryptophan | cytosol | 4.2.1.20 | WP_020590647.1 | -
Tryptophan synthase (indoleglycerol phosphate) | C'-(3-Indolyl)-glycerol 3-phosphate -> Glyceraldehyde 3-phosphate + Indole | cytosol | 4.2.1.20 | WP_020590646.1 | -
Phenylalanine transaminase | 2-Oxoglutarate + L-Phenylalanine <-> L-Glutamate + Phenylpyruvate | cytosol | 2.6.1.9 | WP_020591129.1 or WP_020591654.1 or WP_020592511.1 or WP_020592563.1 or WP_020593283.1 or WP_020593847.1 or WP_020593861.1 or WP_026261235.1 or WP_026261270.1 or WP_033407104.1 | -
Tyrosine transaminase | 2-Oxoglutarate + L-Tyrosine <-> 3-(4-Hydroxyphenyl)pyruvate + L-Glutamate | cytosol | 2.6.1.1, 2.6.1.5, 2.6.1.57 | WP_020591129.1 or WP_020592511.1 or WP_020593283.1 or WP_020593847.1 or WP_020593861.1 or WP_026261235.1 | -
Chorismate mutase | Chorismate -> Prephenate | cytosol | 5.4.99.5 | WP_020590351.1 or WP_020592092.1 | -
Prephenate dehydrogenase | NAD+ + Prephenate -> 3-(4-Hydroxyphenyl)pyruvate + CO2 + NADH | cytosol | 1.3.1.12 | WP_020590351.1 or WP_020590923.1 or WP_020592092.1 or WP_026261194.1 | -
Prephenate dehydratase | H+ + Prephenate -> CO2 + H2O + Phenylpyruvate | cytosol | 4.2.1.91 | WP_020590867.1 | -

Genes: WP_020593705.1, WP_020593706.1, WP_020593711.1, WP_020590351.1, WP_020592092.1, WP_020592651.1, WP_020591954.1, WP_020593194.1, WP_020593195.1, WP_020592728.1, WP_020593704.1, WP_020591129.1, WP_020591654.1, WP_020592511.1, WP_020592563.1, WP_020593283.1, WP_020593847.1, WP_020593861.1, WP_026261235.1, WP_026261270.1, WP_033407104.1, WP_020590923.1, WP_026261194.1, WP_020590867.1, WP_020590649.1, WP_020590430.1, WP_020591407.1, WP_020590646.1, WP_020590647.1